One subsystem of Path2Models BMID000000142062, a genome-scale metabolic model of Xanthomonas axonopodis Xac29-1: 4 reactions and 7 genes.
The model assigns no subsystems; reactions are grouped by the KEGG pathway of their KEGG reaction, so a group may be only a fragment of its pathway. Arrows are two-way because the pipeline did not curate directions.

1. R07671, EC 2.7.1.69
   ascorbate + Protein N(pi)-phospho-L-histidine ⇌ Protein histidine + L-ascorbate-6-phosphate  (intracellular)
   Genes: XAC29_15135

2. L-Gulono-1,4-lactone lactonohydrolase, EC 3.1.1.17, 3.1.1.25
   H2O + L-gulono-1,4-lactone ⇌ H(+) + L-gulonate  (intracellular)
   Genes: XAC29_02790 or XAC29_21430

3. UDP-glucose:NAD+ 6-oxidoreductase, EC 1.1.1.22
   H2O + UDP-D-glucose(2-) + 2 NAD(+) ⇌ 3 H(+) + 2 NADH(2-) + UDP-alpha-D-glucuronate(3-)  (intracellular)
   Genes: XAC29_07825 or XAC29_18230

4. L-galactose:NAD+ 1-oxidoreductase, EC 1.1.1.122, 1.1.1.316
   H(+) + NADH(2-) + L-galactono-1,4-lactone ⇌ L-galactopyranose + NAD(+)  (intracellular)
   Genes: XAC29_00815 or XAC29_21075

Subsystem: Ascorbate and aldarate metabolism